23S rRNA modification in Candidatus Uzinura diaspidicola ASNER

Genome GCA_000331975.1 (Bacteroidota); 1 of 12 orthologous groups present.

- RluA, 23S rRNA- or tRNA-specific pseudouridine synthase RluA (COG0564; EC 5.4.99.28;EC 5.4.99.29): ASNER_089 (AGC66859.1, 311 aa)
Not found in this genome: RlmE (COG0293), RlmF (COG3129), RlmH (COG1576), RlmJ (COG2961), RlmK (COG1092), RlmL (COG0116), RlmM (COG2933), RlmN (COG0820), RlhA (COG0826), MrnC (COG1939), YhaM (COG3481)
